L-tryptophan biosynthesis in Rubellimicrobium mesophilum DSM 19309

Class: Amino-acid biosynthesis. Proteins placed by automatic annotation (unreviewed entries).

Sub-pathway: L-tryptophan from chorismate
Step 1 of 5: anthranilate synthase (EC 4.1.3.27). Genes: trpE (Rumeso_00630, A0A017HUR0)
  chorismate + L-glutamine = anthranilate + pyruvate + L-glutamate + H(+) [RHEA:21732]
Step 3 of 5: phosphoribosylanthranilate isomerase (EC 5.3.1.24). Genes: trpF (Rumeso_04939, A0A017HBQ6)
  N-(5-phospho-beta-D-ribosyl)anthranilate = 1-(2-carboxyphenylamino)-1-deoxy-D-ribulose 5-phosphate [RHEA:21540]
Step 5 of 5: tryptophan synthase (EC 4.2.1.20). Genes: trpB (Rumeso_04937, A0A017HB17), trpA (Rumeso_04585, A0A017HHQ0)
  (1S,2R)-1-C-(indol-3-yl)glycerol 3-phosphate + L-serine = D-glyceraldehyde 3-phosphate + L-tryptophan + H2O [RHEA:10532]
